RHOBTB2
Organism: Homo sapiens
Evidence: text mining, prediction, high-throughput screens or automatic expansion of pathway diagrams; not curated as such by hand
Identifier: Q9BYZ6
Protein name: Rho-related BTB domain-containing protein 2

Text-mined or predicted regulation:
- Transcription factors without a cited paper, each regulates transcription of RHOBTB2: CEBPA [HOCOMOCO, PAZAR, DoRothEA confidence C]; CTCF, E2F4, EGR1, ETS1, FOXA1, GATA3, MITF, PRDM14, STAT1, TP53 [PAZAR, DoRothEA confidence D]; EP300, NR3C1, TFAP2A [ENCODE-proximal]; HNF4A [HOCOMOCO, JASPAR, PAZAR, DoRothEA confidence C]; TFAP2C [ENCODE-proximal, HOCOMOCO, PAZAR, DoRothEA confidence C]